Pyruvate metabolism in Desulfomonile tiedjei DSM 6799
Subsystem of EMBL GEMs Desulfomonile tiedjei DSM 6799, a genome-scale metabolic model of Desulfomonile tiedjei DSM 6799. It holds 9 reactions and 15 genes.
The model file names no subsystems; reactions are grouped by the subsystem or pathway that their identifiers have in BiGG, VMH, KEGG or MetaCyc, so a group may be only a fragment of its pathway.

1. Acetate kinase (ACKr), EC 2.7.2.15
   Acetate + ATP <-> Acetyl phosphate + ADP  (cytosol)
   Genes: WP_014810354.1 or WP_014812145.1

2. Phosphotransacetylase (PTAr), EC 2.3.1.8
   Acetyl-CoA + Phosphate <-> Acetyl phosphate + CoA  (cytosol)
   Genes: WP_014812146.1 or WP_014812902.1

3. Acetyl-CoA synthetase (ACS), EC 6.2.1.1
   Acetate + ATP + CoA -> Acetyl-CoA + AMP + Diphosphate  (cytosol)
   Genes: WP_014810171.1 or WP_014810175.1 or WP_014810703.1 or WP_014811924.1

4. Aldose reductase (acetol) (ALR3)
   Acetol + H+ + NADPH -> (S)-Propane-1,2-diol + NADP+  (cytosol)

5. Lactate racemase (LacR), EC 5.1.2.1
   L-Lactate <-> D-Lactate  (cytosol)
   Genes: WP_014811054.1

6. Oxaloacetate decarboxylase (OAADC), EC 4.1.1.3
   H+ + Oxaloacetate -> CO2 + Pyruvate  (cytosol)
   Genes: WP_014810184.1

7. Pyruvate formate lyase (PFL), EC 2.3.1.54
   CoA + Pyruvate -> Acetyl-CoA + Formate  (cytosol)
   Genes: WP_014809982.1 and WP_083846706.1

8. Alcohol dehydrogenase  reverse rxn  acetaldehyde   ethanol (ALCD2ir), EC 1.1.1.71
   Acetaldehyde + H+ + NADH -> Ethanol + NAD+  (cytosol)
   Genes: WP_014808123.1 or WP_014812560.1

9. Alcohol dehydrogenase (ethanol) (ALCD2x), EC 1.1.1.71
   Ethanol + NAD+ <-> Acetaldehyde + H+ + NADH  (cytosol)
   Genes: WP_014808123.1 or WP_014809845.1 or WP_014812560.1